1-deoxy-D-xylulose 5-phosphate biosynthesis in Actinokineospora spheciospongiae

Class: Metabolic intermediate biosynthesis. Proteins placed by automatic annotation (unreviewed entries).

Sub-pathway: 1-deoxy-D-xylulose 5-phosphate from D-glyceraldehyde 3-phosphate and pyruvate
Step 1 of 1: 1-deoxy-D-xylulose-5-phosphate synthase (EC 2.2.1.7). Genes: dxs (UO65_0180, W7IW80), dxs (UO65_3074, W7IYZ2)
  D-glyceraldehyde 3-phosphate + pyruvate + H(+) = 1-deoxy-D-xylulose 5-phosphate + CO2 [RHEA:12605]
